Thyroid hormone biosynthesis in Glareola pratincola

Class: Hormone biosynthesis. Proteins placed by automatic annotation (unreviewed entries).

Member: NAD(P)H oxidase (H2O2-forming) (EC 1.6.3.1). Genes: Duox2 (GLAPRA_R09487, A0A7L4MN89)
  NADH + O2 + H(+) = H2O2 + NAD(+) [RHEA:11264]
  NADPH + O2 + H(+) = H2O2 + NADP(+) [RHEA:11260]
Member: iodide peroxidase (EC 1.11.1.8). Genes: Tpo (GLAPRA_R02528, A0A7L4M0W1)
  [thyroglobulin]-L-tyrosine + iodide + H2O2 + H(+) = [thyroglobulin]-3-iodo-L-tyrosine + 2 H2O [RHEA:48956]
  [thyroglobulin]-3-iodo-L-tyrosine + iodide + H2O2 + H(+) = [thyroglobulin]-3,5-diiodo-L-tyrosine + 2 H2O [RHEA:48960]
  [thyroglobulin]-3-iodo-L-tyrosine + [thyroglobulin]-3,5-diiodo-L-tyrosine + H2O2 = [thyroglobulin]-3,3',5-triiodo-L-thyronine + [thyroglobulin]-dehydroalanine + 2 H2O [RHEA:48968]
  2 iodide + H2O2 + 2 H(+) = diiodine + 2 H2O [RHEA:23336]
  2 [thyroglobulin]-3,5-diiodo-L-tyrosine + H2O2 = [thyroglobulin]-L-thyroxine + [thyroglobulin]-dehydroalanine + 2 H2O [RHEA:48964]
